RNA biosynthesis > transcriptional regulation > transcription factor (TCP)
Durio zibethinus, MapMan bin assignment (PLAZA 5.0)

Identifier: 15.5.19
Parent bin: RNA biosynthesis > transcriptional regulation

Genes assigned to this bin (44):
- Duzib052G0017
- Duzib052G0698
- Duzib068G0007
- Duzib068G0436
- Duzib068G0919
- Duzib068G1051
- Duzib068G1089
- Duzib084G0927
- Duzib084G1106
- Duzib084G1417
- Duzib093G0282
- Duzib093G0355
- Duzib116G0923
- Duzib132G0755
- Duzib132G0811
- Duzib133G0325
- Duzib138G1603
- Duzib138G1843
- Duzib147G0245
- Duzib147G0310
- Duzib160G0160
- Duzib168G1211
- Duzib170G0508
- Duzib170G0882
- Duzib177G0411
- Duzib187G1165
- Duzib187G1441
- Duzib192G0370
- Duzib205G0744
- Duzib205G0799
- Duzib205G1598
- Duzib205G1852
- Duzib213G0620
- Duzib235G0571
- Duzib248G0115
- Duzib248G0668
- Duzib248G0707
- Duzib248G1183
- Duzib251G0008
- Duzib251G0154
- Duzib264G0804
- Duzib264G0963
- Duzib268G0183
- Duzib268G0342
